Pyridoxal 5'-phosphate biosynthesis in Candidatus Protochlamydia naegleriophila

Class: Cofactor biosynthesis. Proteins placed by automatic annotation (unreviewed entries).

Member: pyridoxal 5'-phosphate synthase (glutamine hydrolyzing) (EC 4.3.3.6). Genes: pdxS (PNK_0250, A0A0U5JBY5)
  aldehydo-D-ribose 5-phosphate + D-glyceraldehyde 3-phosphate + L-glutamine = pyridoxal 5'-phosphate + L-glutamate + phosphate + 3 H2O + H(+) [RHEA:31507]
Member: pyridoxal 5'-phosphate synthase (glutamine hydrolyzing) (EC 4.3.3.6); glutaminase (EC 3.5.1.2). Genes: pdxT (PNK_0251, A0A0U5EPD6)
  aldehydo-D-ribose 5-phosphate + D-glyceraldehyde 3-phosphate + L-glutamine = pyridoxal 5'-phosphate + L-glutamate + phosphate + 3 H2O + H(+) [RHEA:31507]
  L-glutamine + H2O = L-glutamate + NH4(+) [RHEA:15889]
